# Purine metabolism - Capnocytophaga stomatis
KEGG pathway csto00230
Organism: Capnocytophaga stomatis (Prokaryotes > Bacteria > Bacteroidota > Capnocytophaga)
Derived from the reference map by orthology, which does not show that the pathway is active here.
Class: Metabolism > Nucleotide metabolism

De novo purine biosynthesis, PRPP + glutamine => IMP (module M00048, complete in this genome):
1) 5-Phospho-alpha-D-ribose 1-diphosphate + L-Glutamine => 5-Phosphoribosylamine. 5-Phosphoribosylamine + Diphosphate + L-Glutamate <=> L-Glutamine + 5-Phospho-alpha-D-ribose 1-diphosphate + H2O (R01072, EC 2.4.2.14). Catalysed by amidophosphoribosyltransferase: CGC58_06270.
2) 5-Phosphoribosylamine => 5'-Phosphoribosylglycinamide. ATP + 5-Phosphoribosylamine + Glycine <=> ADP + Orthophosphate + 5'-Phosphoribosylglycinamide (R04144, EC 6.3.4.13). Catalysed by phosphoribosylamine---glycine ligase: CGC58_07220.
3) 5'-Phosphoribosylglycinamide => 5'-Phosphoribosyl-N-formylglycinamide. 10-Formyltetrahydrofolate + 5'-Phosphoribosylglycinamide <=> Tetrahydrofolate + 5'-Phosphoribosyl-N-formylglycinamide (R04325, EC 2.1.2.2). Catalysed by phosphoribosylglycinamide formyltransferase 1: purN (CGC58_06320).
4) 5'-Phosphoribosyl-N-formylglycinamide => 2-(Formamido)-N1-(5'-phosphoribosyl)acetamidine. ATP + 5'-Phosphoribosyl-N-formylglycinamide + L-Glutamine + H2O <=> ADP + Orthophosphate + 2-(Formamido)-N1-(5'-phosphoribosyl)acetamidine + L-Glutamate (R04463, EC 6.3.5.3). Catalysed by phosphoribosylformylglycinamidine synthase: CGC58_07880.
5) 2-(Formamido)-N1-(5'-phosphoribosyl)acetamidine => Aminoimidazole ribotide. ATP + 2-(Formamido)-N1-(5'-phosphoribosyl)acetamidine <=> ADP + Orthophosphate + Aminoimidazole ribotide (R04208, EC 6.3.3.1). Catalysed by phosphoribosylformylglycinamidine cyclo-ligase: CGC58_12245.
6) Aminoimidazole ribotide => 5-Carboxyamino-1-(5-phospho-D-ribosyl)imidazole. ATP + Aminoimidazole ribotide + HCO3- <=> ADP + Orthophosphate + 5-Carboxyamino-1-(5-phospho-D-ribosyl)imidazole (R07404, EC 6.3.4.18). Catalysed by 5-(carboxyamino)imidazole ribonucleotide synthase: CGC58_04710.
7) 5-Carboxyamino-1-(5-phospho-D-ribosyl)imidazole <=> 1-(5-Phospho-D-ribosyl)-5-amino-4-imidazolecarboxylate (R07405, EC 5.4.99.18). Catalysed by 5-(carboxyamino)imidazole ribonucleotide mutase: purE (CGC58_12090).
8) 1-(5-Phospho-D-ribosyl)-5-amino-4-imidazolecarboxylate <=> 1-(5'-Phosphoribosyl)-5-amino-4-(N-succinocarboxamide)-imidazole. ATP + 1-(5-Phospho-D-ribosyl)-5-amino-4-imidazolecarboxylate + L-Aspartate <=> ADP + Orthophosphate + 1-(5'-Phosphoribosyl)-5-amino-4-(N-succinocarboxamide)-imidazole (R04591, EC 6.3.2.6). Catalysed by phosphoribosylaminoimidazole-succinocarboxamide synthase: CGC58_03985.
9) 1-(5'-Phosphoribosyl)-5-amino-4-(N-succinocarboxamide)-imidazole <=> 1-(5'-Phosphoribosyl)-5-amino-4-imidazolecarboxamide. 1-(5'-Phosphoribosyl)-5-amino-4-(N-succinocarboxamide)-imidazole <=> Fumarate + 1-(5'-Phosphoribosyl)-5-amino-4-imidazolecarboxamide (R04559, EC 4.3.2.2). Catalysed by adenylosuccinate lyase: CGC58_08495.
10) 1-(5'-Phosphoribosyl)-5-amino-4-imidazolecarboxamide => 1-(5'-Phosphoribosyl)-5-formamido-4-imidazolecarboxamide. 10-Formyltetrahydrofolate + 1-(5'-Phosphoribosyl)-5-amino-4-imidazolecarboxamide <=> Tetrahydrofolate + 1-(5'-Phosphoribosyl)-5-formamido-4-imidazolecarboxamide (R04560, EC 2.1.2.3). Catalysed by phosphoribosylaminoimidazolecarboxamide formyltransferase / IMP cyclohydrolase: CGC58_03015.
11) 1-(5'-Phosphoribosyl)-5-formamido-4-imidazolecarboxamide <=> IMP. IMP + H2O <=> 1-(5'-Phosphoribosyl)-5-formamido-4-imidazolecarboxamide (R01127, EC 3.5.4.10). Catalysed by phosphoribosylaminoimidazolecarboxamide formyltransferase / IMP cyclohydrolase: CGC58_03015.

Guanine ribonucleotide biosynthesis, IMP => GDP,GTP (module M00050, complete in this genome):
1) IMP => Xanthosine 5'-phosphate. IMP + NAD+ + H2O <=> Xanthosine 5'-phosphate + NADH + H+ (R01130, EC 1.1.1.205). Catalysed by IMP dehydrogenase: CGC58_02885.
2) Xanthosine 5'-phosphate => GMP. ATP + Xanthosine 5'-phosphate + Ammonia <=> AMP + Diphosphate + GMP (R01230, EC 6.3.5.2). Catalysed by GMP synthase (glutamine-hydrolysing): CGC58_02365. Alternatively: ATP + Xanthosine 5'-phosphate + L-Glutamine + H2O <=> AMP + Diphosphate + GMP + L-Glutamate (R01231, EC 6.3.5.2). Catalysed by GMP synthase (glutamine-hydrolysing): CGC58_02365.
3) GMP <=> GDP. ATP + GMP <=> ADP + GDP (R00332, EC 2.7.4.8). Catalysed by guanylate kinase: CGC58_01475.
4) GDP <=> GTP. ATP + GDP <=> ADP + GTP (R00330, EC 2.7.4.6). Catalysed by nucleoside-diphosphate kinase: CGC58_04320.

Adenine ribonucleotide biosynthesis, IMP => ADP,ATP (module M00049, complete in this genome):
1) IMP => N6-(1,2-Dicarboxyethyl)-AMP. GTP + IMP + L-Aspartate <=> GDP + Orthophosphate + N6-(1,2-Dicarboxyethyl)-AMP (R01135, EC 6.3.4.4). Catalysed by adenylosuccinate synthase: CGC58_00590.
2) N6-(1,2-Dicarboxyethyl)-AMP => AMP. N6-(1,2-Dicarboxyethyl)-AMP <=> Fumarate + AMP (R01083, EC 4.3.2.2). Catalysed by adenylosuccinate lyase: CGC58_08495.
3) AMP <=> ADP. ATP + AMP <=> 2 ADP (R00127, EC 2.7.4.3). Catalysed by adenylate kinase: CGC58_07635.
4) ADP <=> ATP. ATP + NDP <=> ADP + Nucleoside triphosphate (R00331, EC 2.7.4.6). Catalysed by nucleoside-diphosphate kinase: CGC58_04320.

Deoxyribonucleotide biosynthesis, ADP/GDP/CDP/UDP => dATP/dGTP/dCTP/dUTP (module M00053, complete in this genome):
1) ADP => dADP. dADP + Thioredoxin disulfide + H2O <=> Thioredoxin + ADP (R02017, EC 1.17.4.1). Catalysed by ribonucleoside-diphosphate reductase alpha chain: CGC58_02000; ribonucleoside-diphosphate reductase beta chain: CGC58_10400.
2) dADP <=> dATP. ATP + dADP <=> ADP + dATP (R01137, EC 2.7.4.6). Catalysed by nucleoside-diphosphate kinase: CGC58_04320.
3) New starting compound: GDP => dGDP. dGDP + Thioredoxin disulfide + H2O <=> GDP + Thioredoxin (R02019, EC 1.17.4.1). Catalysed by ribonucleoside-diphosphate reductase alpha chain: CGC58_02000; ribonucleoside-diphosphate reductase beta chain: CGC58_10400.
4) dGDP <=> dGTP. ATP + dGDP <=> ADP + dGTP (R01857, EC 2.7.4.6). Catalysed by nucleoside-diphosphate kinase: CGC58_04320.
5) New starting compound: CDP => dCDP. dCDP + Thioredoxin disulfide + H2O <=> Thioredoxin + CDP (R02024, EC 1.17.4.1). Catalysed by ribonucleoside-diphosphate reductase alpha chain: CGC58_02000; ribonucleoside-diphosphate reductase beta chain: CGC58_10400.
6) dCDP => dCTP. ATP + dCDP <=> ADP + dCTP (R02326, EC 2.7.4.6). Catalysed by nucleoside-diphosphate kinase: CGC58_04320.
7) New starting compound: UDP => dUDP. dUDP + Thioredoxin disulfide + H2O <=> Thioredoxin + UDP (R02018, EC 1.17.4.1). Catalysed by ribonucleoside-diphosphate reductase alpha chain: CGC58_02000; ribonucleoside-diphosphate reductase beta chain: CGC58_10400.
8) dUDP => dUTP. ATP + dUDP <=> ADP + dUTP (R02331, EC 2.7.4.6). Catalysed by nucleoside-diphosphate kinase: CGC58_04320.

Guanine ribonucleotide degradation, GMP => Urate (module M00959, partly present):
1) GMP => Guanosine. GMP + H2O <=> Guanosine + Orthophosphate (R01227, EC 3.1.3.5). Catalysed by 5'-nucleotidase: CGC58_10260; 5'/3'-nucleotidase: CGC58_10510.
2) Guanosine <=> Guanine. Guanosine + Orthophosphate <=> Guanine + alpha-D-Ribose 1-phosphate (R02147, EC 2.4.2.1). Catalysed by purine-nucleoside phosphorylase: CGC58_02180.
3) Guanine => Xanthine. Reaction R01676. No gene is listed for this step.
4) Xanthine => Urate. Reaction R02103 or R02107. No gene is listed for this step.

Further reactions:
IMP => Inosine. IMP + H2O <=> Inosine + Orthophosphate (R01126, EC 3.1.3.5). Catalysed by 5'-nucleotidase: CGC58_10260; 5'/3'-nucleotidase: CGC58_10510.
AMP => Adenosine. AMP + H2O <=> Adenosine + Orthophosphate (R00183, EC 3.1.3.5). Catalysed by 5'-nucleotidase: CGC58_10260; 5'/3'-nucleotidase: CGC58_10510.
Inosine <=> Hypoxanthine. Inosine + Orthophosphate <=> Hypoxanthine + alpha-D-Ribose 1-phosphate (R01863, EC 2.4.2.1). Catalysed by purine-nucleoside phosphorylase: CGC58_02180.
D-Ribose 5-phosphate => 5-Phospho-alpha-D-ribose 1-diphosphate. ATP + D-Ribose 5-phosphate <=> AMP + 5-Phospho-alpha-D-ribose 1-diphosphate (R01049, EC 2.7.6.1). Catalysed by ribose-phosphate pyrophosphokinase: CGC58_03740.
1-(5'-Phosphoribosyl)-5-amino-4-imidazolecarboxamide <=> 5-Amino-4-imidazolecarboxyamide. 1-(5'-Phosphoribosyl)-5-amino-4-imidazolecarboxamide + Diphosphate <=> 5-Amino-4-imidazolecarboxyamide + 5-Phospho-alpha-D-ribose 1-diphosphate (R04378, EC 2.4.2.7). Catalysed by adenine phosphoribosyltransferase: CGC58_04325.
Adenine <=> Deoxyadenosine. Deoxyadenosine + Orthophosphate <=> Adenine + 2-Deoxy-D-ribose 1-phosphate (R02557, EC 2.4.2.1). Catalysed by purine-nucleoside phosphorylase: CGC58_02180.
Deoxyadenosine => dAMP. ATP + Deoxyadenosine <=> ADP + dAMP (R02089, EC 2.7.1.76). Catalysed by deoxyadenosine/deoxycytidine kinase: CGC58_00545.
dAMP <=> dADP. ATP + dAMP <=> ADP + dADP (R01547, EC 2.7.4.3). Catalysed by adenylate kinase: CGC58_07635.
dAMP <=> Deoxyadenosine. dAMP + H2O <=> Deoxyadenosine + Orthophosphate (R02088, EC 3.1.3.5). Catalysed by 5'-nucleotidase: CGC58_10260; 5'/3'-nucleotidase: CGC58_10510.
Deoxyinosine <=> Hypoxanthine. Deoxyinosine + Orthophosphate <=> Hypoxanthine + 2-Deoxy-D-ribose 1-phosphate (R02748, EC 2.4.2.1). Catalysed by purine-nucleoside phosphorylase: CGC58_02180.
AMP <=> Adenine. AMP + Diphosphate <=> Adenine + 5-Phospho-alpha-D-ribose 1-diphosphate (R00190, EC 2.4.2.7). Catalysed by adenine phosphoribosyltransferase: CGC58_04325.
Adenosine <=> Adenine. Adenosine + Orthophosphate <=> Adenine + alpha-D-Ribose 1-phosphate (R01561, EC 2.4.2.1). Catalysed by purine-nucleoside phosphorylase: CGC58_02180.
Xanthosine 5'-phosphate => Xanthosine. Xanthosine 5'-phosphate + H2O <=> Xanthosine + Orthophosphate (R02719, EC 3.1.3.5). Catalysed by 5'-nucleotidase: CGC58_10260; 5'/3'-nucleotidase: CGC58_10510.
Xanthosine <=> Xanthine. Xanthosine + Orthophosphate <=> Xanthine + alpha-D-Ribose 1-phosphate (R02297, EC 2.4.2.1). Catalysed by purine-nucleoside phosphorylase: CGC58_02180.
ATP => dATP. ATP + Formate <=> dATP + CO2 + H2O (R11634, EC 1.1.98.6). Catalysed by ribonucleoside-triphosphate reductase (formate): nrdD (CGC58_06825).
dGTP => dGMP. dGTP + H2O <=> dGMP + Diphosphate (R01855, EC 3.6.1.-). Catalysed by XTP/dITP diphosphohydrolase: CGC58_12105.
dGMP <=> Deoxyguanosine. dGMP + H2O <=> Deoxyguanosine + Orthophosphate (R01968, EC 3.1.3.5). Catalysed by 5'-nucleotidase: CGC58_10260; 5'/3'-nucleotidase: CGC58_10510.
dGMP <=> dGDP. ATP + dGMP <=> ADP + dGDP (R02090, EC 2.7.4.8). Catalysed by guanylate kinase: CGC58_01475.
N6-Succino-2-amino-2'-deoxyadenylate => dZMP. N6-Succino-2-amino-2'-deoxyadenylate <=> dZMP + Fumarate (R12851, EC 4.3.2.2). Catalysed by adenylosuccinate lyase: CGC58_08495.
dZMP => dZDP. dZMP + ATP <=> dZDP + ADP (R12852, EC 2.7.4.8). Catalysed by guanylate kinase: CGC58_01475.
dZDP => dZTP. dZDP + ATP <=> dZTP + ADP (R12853, EC 2.7.4.6). Catalysed by nucleoside-diphosphate kinase: CGC58_04320.
Deoxyguanosine <=> Guanine. Deoxyguanosine + Orthophosphate <=> Guanine + 2-Deoxy-D-ribose 1-phosphate (R01969, EC 2.4.2.1). Catalysed by purine-nucleoside phosphorylase: CGC58_02180.
dGTP => Deoxyguanosine. dGTP + H2O <=> Deoxyguanosine + Triphosphate (R01856, EC 3.1.5.1). Catalysed by dGTPase: CGC58_08680.
GTP => Guanosine 3'-diphosphate 5'-triphosphate. ATP + GTP <=> AMP + Guanosine 3'-diphosphate 5'-triphosphate (R00429, EC 2.7.6.5). Catalysed by GTP diphosphokinase / guanosine-3',5'-bis(diphosphate) 3'-diphosphatase: CGC58_12575.
Guanosine 3'-diphosphate 5'-triphosphate <=> Guanosine 3',5'-bis(diphosphate). Guanosine 3'-diphosphate 5'-triphosphate + H2O <=> Guanosine 3',5'-bis(diphosphate) + Orthophosphate (R03409, EC 3.6.1.11, 3.6.1.40). Catalysed by exopolyphosphatase / guanosine-5'-triphosphate,3'-diphosphate pyrophosphatase: CGC58_02870.
Guanosine 3',5'-bis(diphosphate) <=> GDP. Guanosine 3',5'-bis(diphosphate) + H2O <=> GDP + Diphosphate (R00336, EC 3.1.7.2). Catalysed by GTP diphosphokinase / guanosine-3',5'-bis(diphosphate) 3'-diphosphatase: CGC58_12575.
GTP => dGTP. GTP + Formate <=> dGTP + CO2 + H2O (R11633, EC 1.1.98.6). Catalysed by ribonucleoside-triphosphate reductase (formate): nrdD.
IDP <=> ITP. ATP + IDP <=> ADP + ITP (R00722, EC 2.7.4.6). Catalysed by nucleoside-diphosphate kinase: CGC58_04320.
ITP => IMP. ITP + H2O <=> IMP + Diphosphate (R00720, EC 3.6.1.66). Catalysed by XTP/dITP diphosphohydrolase: CGC58_12105.
alpha-D-Ribose 1-phosphate <=> D-Ribose 5-phosphate (R01057, EC 5.4.2.2). Catalysed by phosphoglucomutase: CGC58_09755.
XTP => Xanthosine 5'-phosphate. XTP + H2O <=> Xanthosine 5'-phosphate + Diphosphate (R02720, EC 3.6.1.66). Catalysed by XTP/dITP diphosphohydrolase: CGC58_12105.
dIDP <=> dITP. ATP + dIDP <=> ADP + dITP (R03530, EC 2.7.4.6). Catalysed by nucleoside-diphosphate kinase: CGC58_04320.
dITP => 2'-Deoxyinosine 5'-phosphate. dITP + H2O <=> 2'-Deoxyinosine 5'-phosphate + Diphosphate (R03531, EC 3.6.1.66). Catalysed by XTP/dITP diphosphohydrolase: CGC58_12105.
3'-AMP => Adenosine. 3'-AMP + H2O <=> Adenosine + Orthophosphate (R01562, EC 3.1.3.6). Catalysed by 5'/3'-nucleotidase: CGC58_10510.
Guanosine 3'-phosphate => Guanosine. Guanosine 3'-phosphate + H2O <=> Guanosine + Orthophosphate (R02148, EC 3.1.3.6). Catalysed by 5'/3'-nucleotidase: CGC58_10510.
Sulfate => Adenylyl sulfate. ATP + Sulfate <=> Diphosphate + Adenylyl sulfate (R00529, EC 2.7.7.4). Catalysed by sulfate adenylyltransferase subunit 1: CGC58_03385; sulfate adenylyltransferase subunit 2: CGC58_03390.

Modules complete in this genome:
De novo purine biosynthesis, PRPP + glutamine => IMP (M00048)
Adenine ribonucleotide biosynthesis, IMP => ADP,ATP (M00049)
Guanine ribonucleotide biosynthesis, IMP => GDP,GTP (M00050)
Deoxyribonucleotide biosynthesis, ADP/GDP/CDP/UDP => dATP/dGTP/dCTP/dUTP (M00053)
PRPP biosynthesis, ribose-5P => PRPP (M00005)
